Pathway: Porphyrin metabolism - Ruficoccus sp. ZRK36
KEGG pathway rufi00860
Organism: Ruficoccus sp. ZRK36 (Prokaryotes > Bacteria > Verrucomicrobiota > Ruficoccus)
Derived from the reference map by orthology, which does not show that the pathway is active here.
Only part of this genome's gene assignments is listed here.
Class: Metabolism > Metabolism of cofactors and vitamins

Porphyrins are a group of chemical compounds with the backbone ring structure consisting of four linked pyrrole units. Metal complexes of porphyrins, as well as those of corrinoids with the one-carbon shorter ring structure, play important biological roles. They include iron-containing heme, magnesium-containing chlorophyll, nickel-containing coenzyme F430 and cobalt-containing cobamide (such as vitamin B12 coenzyme) as shown in this map.

Heme biosynthesis, plants and bacteria, glutamate => heme (module M00121, complete in this genome)
(1) L-Glutamate => L-Glutamyl-tRNA(Glu). tRNA(Glu) + L-Glutamate + ATP <=> L-Glutamyl-tRNA(Glu) + Diphosphate + AMP (R05578, EC 6.1.1.17). Catalysed by glutamyl-tRNA synthetase: K0V07_01050, gluQRS (K0V07_04115).
(2) L-Glutamyl-tRNA(Glu) => (S)-4-Amino-5-oxopentanoate. L-Glutamyl-tRNA(Glu) + NADPH + H+ <=> (S)-4-Amino-5-oxopentanoate + tRNA(Glu) + NADP+ (R04109, EC 1.2.1.70). Catalysed by glutamyl-tRNA reductase: hemA (K0V07_14805).
(3) (S)-4-Amino-5-oxopentanoate => 5-Aminolevulinate. 5-Aminolevulinate <=> (S)-4-Amino-5-oxopentanoate (R02272, EC 5.4.3.8). Catalysed by glutamate-1-semialdehyde 2,1-aminomutase: hemL (K0V07_14740).
(4) 5-Aminolevulinate => Porphobilinogen. 2 5-Aminolevulinate <=> Porphobilinogen + 2 H2O (R00036, EC 4.2.1.24). Catalysed by porphobilinogen synthase: hemB (K0V07_00900).
(5) Porphobilinogen => Hydroxymethylbilane. 4 Porphobilinogen + H2O <=> Hydroxymethylbilane + 4 Ammonia (R00084, EC 2.5.1.61). Catalysed by hydroxymethylbilane synthase: hemC (K0V07_11660).
(6) Hydroxymethylbilane => Uroporphyrinogen III. Hydroxymethylbilane <=> Uroporphyrinogen III + H2O (R03165, EC 4.2.1.75). Catalysed by uroporphyrinogen III methyltransferase / synthase: cobA (K0V07_11665).
(7) Uroporphyrinogen III => Coproporphyrinogen III. Uroporphyrinogen III <=> Coproporphyrinogen III + 4 CO2 (R03197, EC 4.1.1.37). Catalysed by uroporphyrinogen decarboxylase: hemE (K0V07_11275).
(8) Coproporphyrinogen III => Protoporphyrinogen IX. Coproporphyrinogen III + Oxygen <=> Protoporphyrinogen IX + 2 CO2 + 2 H2O (R03220, EC 1.3.3.3). Catalysed by coproporphyrinogen III oxidase: hemF (K0V07_11280). Alternatively: Coproporphyrinogen III + 2 S-Adenosyl-L-methionine <=> Protoporphyrinogen IX + 2 CO2 + 2 L-Methionine + 2 5'-Deoxyadenosine (R06895, EC 1.3.98.3). Catalysed by oxygen-independent coproporphyrinogen III oxidase: hemN (K0V07_11270).
(9) Protoporphyrinogen IX => Protoporphyrin. Protoporphyrinogen IX + 3 Oxygen <=> Protoporphyrin + 3 Hydrogen peroxide (R03222, EC 1.3.3.4). Catalysed by protoporphyrinogen/coproporphyrinogen III oxidase: hemG (K0V07_11265).
(10) Protoporphyrin => Heme. Protoporphyrin + Fe2+ <=> Heme + 2 H+ (R00310, EC 4.98.1.1). Catalysed by protoporphyrin/coproporphyrin ferrochelatase: hemH (K0V07_14795).

Heme biosynthesis, bacteria, glutamyl-tRNA => coproporphyrin III => heme (module M00926, partly present)
(1) L-Glutamyl-tRNA(Glu) => (S)-4-Amino-5-oxopentanoate. Reaction R04109 (hemA), as in step 2 of module M00121.
(2) (S)-4-Amino-5-oxopentanoate => 5-Aminolevulinate. Reaction R02272 (hemL), as in step 3 of module M00121.
(3) 5-Aminolevulinate => Porphobilinogen. Reaction R00036 (hemB), as in step 4 of module M00121.
(4) Porphobilinogen => Hydroxymethylbilane. Reaction R00084 (hemC), as in step 5 of module M00121.
(5) Hydroxymethylbilane => Uroporphyrinogen III. Reaction R03165 (cobA), as in step 6 of module M00121.
(6) Uroporphyrinogen III => Coproporphyrinogen III. Reaction R03197 (hemE), as in step 7 of module M00121.
(7) Coproporphyrinogen III => Coproporphyrin III. Coproporphyrinogen III + 3 Oxygen <=> Coproporphyrin III + 3 Hydrogen peroxide (R04178, EC 1.3.3.15). Catalysed by protoporphyrinogen/coproporphyrinogen III oxidase: hemG.
(8) Coproporphyrin III => Fe-coproporphyrin III. Fe-coproporphyrin III + 2 H+ <=> Coproporphyrin III + Fe2+ (R11329, EC 4.99.1.9). Catalysed by protoporphyrin/coproporphyrin ferrochelatase: hemH.
(9) Fe-coproporphyrin III => Heme. Reaction R11522.

Further reactions
Uroporphyrinogen III => Precorrin 2. 2 S-Adenosyl-L-methionine + Uroporphyrinogen III <=> 2 S-Adenosyl-L-homocysteine + Precorrin 2 (R03194, EC 2.1.1.107). Catalysed by uroporphyrinogen III methyltransferase / synthase: cobA.
Uroporphyrinogen I => Coproporphyrinogen I. Uroporphyrinogen I <=> Coproporphyrinogen I + 4 CO2 (R04972, EC 4.1.1.37). Catalysed by uroporphyrinogen decarboxylase: hemE.

Modules complete in this genome
Heme biosynthesis, plants and bacteria, glutamate => heme (M00121)
